Multi-process regulation > UPR (Unfolded Protein Response) signalling > S1P/S2P-bZIP17/28 pathway > transcription factor (bZIP17/28)
Physcomitrium patens, MapMan bin assignment (MapMan store resource 542)

Identifier: 27.11.2.3
Parent bin: Multi-process regulation > UPR (Unfolded Protein Response) signalling > S1P/S2P-bZIP17/28 pathway

Genes assigned to this bin (2):
- pp3c3_16820v3.1
- pp3c13_15030v3.1
